Organism: Serratia symbiotica str. Tucson. Proteins placed by automatic annotation (unreviewed entries).

Other members. Genes: purR (SSYM_0838, E9CKY0)

Pathway: purine nucleotide biosynthesis (purine metabolism) in Serratia symbiotica str. Tucson.
